Ubiquinone and other terpenoid-quinone biosynthesis in Lelliottia amnigena
Subsystem of Lelliottia_amnigena_S47_bc47_testmultiplegenomes (TheMEMOLab/SalmonMicrobialGenomeAtlas_SMGA), a genome-scale metabolic model of Lelliottia amnigena. It holds 22 reactions and 20 genes.

1. oxidoreductase
   2-Octaprenyl-3-methyl-6-methoxy-1,4-benzoquinone + NADPH + O2 -> H2O + NADP+ + 2-Octaprenyl-3-methyl-5-hydroxy-6-methoxy-1,4-benzoquinone  (cytosol)
   Genes: Lelliottia_amnigena_S47_bc47__testmultiplegenomes.RAST.CDS.2535

2. 3-demethylubiquinone-9 3-o-methyltransferase
   S-Adenosyl-L-methionine + 2-Octaprenyl-3-methyl-5-hydroxy-6-methoxy-1,4-benzoquinone <-> S-Adenosyl-L-homocysteine + Ubiquinone-8  (cytosol)
   Genes: Lelliottia_amnigena_S47_bc47__testmultiplegenomes.RAST.CDS.359 or Lelliottia_amnigena_S47_bc47__testmultiplegenomes.RAST.CDS.359

3. Chorismate pyruvate lyase, EC 4.1.3.40
   chorismate -> 4-hydroxybenzoate + Pyruvate  (cytosol)
   Genes: Lelliottia_amnigena_S47_bc47__testmultiplegenomes.RAST.CDS.3575

4. Hydroxybenzoate octaprenyltransferase, EC 2.5.1.39
   4-hydroxybenzoate + all-trans-Octaprenyl diphosphate -> 3-Octaprenyl-4-hydroxybenzoate + Diphosphate  (cytosol)
   Genes: Lelliottia_amnigena_S47_bc47__testmultiplegenomes.RAST.CDS.3573 or Lelliottia_amnigena_S47_bc47__testmultiplegenomes.RAST.CDS.3574

5. Octaprenyl-hydroxybenzoate decarboxylase, EC 4.1.1.98
   3-Octaprenyl-4-hydroxybenzoate + H+ -> 2-Octaprenylphenol + CO2  (cytosol)
   Genes: Lelliottia_amnigena_S47_bc47__testmultiplegenomes.RAST.CDS.4139

6. R04987
   2-Octaprenylphenol + H+ + NADPH + O2 -> 2-Octaprenyl-6-hydroxyphenol + H2O + NADP+  (cytosol)
   Genes: Lelliottia_amnigena_S47_bc47__testmultiplegenomes.RAST.CDS.4863 or Lelliottia_amnigena_S47_bc47__testmultiplegenomes.RAST.CDS.4864 or Lelliottia_amnigena_S47_bc47__testmultiplegenomes.RAST.CDS.4865

7. 2-octaprenyl-6-hydroxyphenol methylase, EC 2.1.1.222
   2-Octaprenyl-6-hydroxyphenol + S-Adenosyl-L-methionine -> 2-Octaprenyl-6-methoxyphenol + S-Adenosyl-L-homocysteine + H+  (cytosol)
   Genes: Lelliottia_amnigena_S47_bc47__testmultiplegenomes.RAST.CDS.359 or Lelliottia_amnigena_S47_bc47__testmultiplegenomes.RAST.CDS.359

8. 2-octaprenyl-6-methoxyphenol hydroxylase (anaerobic)
   2-Octaprenyl-6-methoxyphenol + 2 ATP + 3 H2O + NAD+ -> 2-Octaprenyl-6-methoxy-1,4-benzoquinol + 2 ADP + 3 H+ + NADH + 2 phosphate  (cytosol)

9. 2-Octaprenyl-6-methoxy-benzoquinol methylase, EC 2.1.1.201
   2-Octaprenyl-6-methoxy-1,4-benzoquinol + S-Adenosyl-L-methionine -> 2-Octaprenyl-3-methyl-6-methoxy- 1,4-benzoquinol + S-Adenosyl-L-homocysteine + H+  (cytosol)
   Genes: Lelliottia_amnigena_S47_bc47__testmultiplegenomes.RAST.CDS.4131

10. 2-Octaprenyl-3-methyl-6-methoxy-1,4-benzoquinol hydroxylase (anaerobic)
   2-Octaprenyl-3-methyl-6-methoxy- 1,4-benzoquinol + 2 ATP + 3 H2O + NAD+ -> 2-Octaprenyl-3-methyl-5-hydroxy-6-methoxy-1,4-benzoquinol + 2 ADP + 3 H+ + NADH + 2 phosphate  (cytosol)

11. 3-Dimethylubiquinonol 3-methyltransferase, EC 2.1.1.64
   2-Octaprenyl-3-methyl-5-hydroxy-6-methoxy-1,4-benzoquinol + S-Adenosyl-L-methionine -> S-Adenosyl-L-homocysteine + H+ + Ubiquinol-8  (cytosol)
   Genes: Lelliottia_amnigena_S47_bc47__testmultiplegenomes.RAST.CDS.359

12. rxn03396
   2-Octaprenyl-6-methoxyphenol + NADPH + O2 -> 2-Octaprenyl-6-methoxy-1,4-benzoquinone + H2O + H+ + NADP+  (cytosol)
   Genes: Lelliottia_amnigena_S47_bc47__testmultiplegenomes.RAST.CDS.4862

13. 2-Octaprenylphenol hydroxylase (anaerobic)
   2-Octaprenylphenol + 2 ATP + 3 H2O + NAD+ -> 2-Octaprenyl-6-hydroxyphenol + 2 ADP + 3 H+ + NADH + 2 phosphate  (cytosol)

14. isochorismate synthase, EC 5.4.4.2
   chorismate <-> Isochorismate  (cytosol)
   Genes: Lelliottia_amnigena_S47_bc47__testmultiplegenomes.RAST.CDS.2617 or (Lelliottia_amnigena_S47_bc47__testmultiplegenomes.RAST.CDS.2617 or Lelliottia_amnigena_S47_bc47__testmultiplegenomes.RAST.CDS.342) or Lelliottia_amnigena_S47_bc47__testmultiplegenomes.RAST.CDS.342 or Lelliottia_amnigena_S47_bc47__testmultiplegenomes.RAST.CDS.2617

15. 2-succinyl-5-enolpyruvyl-6-hydroxy-3-cyclohexene-1-carboxylic-acid synthase
   2-Oxoglutarate + H+ + Isochorismate -> 2-Succinyl-5-enolpyruvyl-6-hydroxy-3-cyclohexene-1-carboxylate + CO2  (cytosol)
   Genes: Lelliottia_amnigena_S47_bc47__testmultiplegenomes.RAST.CDS.343

16. 2-succinyl-6-hydroxy-2,4-cyclohexadiene-1-carboxylate synthase, EC 4.2.99.20
   2-Succinyl-5-enolpyruvyl-6-hydroxy-3-cyclohexene-1-carboxylate -> 2-Succinyl-6-hydroxy-2,4-cyclohexadiene-1-carboxylate + Pyruvate  (cytosol)
   Genes: Lelliottia_amnigena_S47_bc47__testmultiplegenomes.RAST.CDS.344

17. O-succinylbenzoate-CoA synthase, EC 4.2.1.113
   2-Succinyl-6-hydroxy-2,4-cyclohexadiene-1-carboxylate -> H2O + o-Succinylbenzoate  (cytosol)
   Genes: Lelliottia_amnigena_S47_bc47__testmultiplegenomes.RAST.CDS.346

18. o-succinylbenzoate-CoA ligase, EC 6.2.1.26
   ATP + CoA + o-Succinylbenzoate -> AMP + Diphosphate + O-Succinylbenzoyl-CoA  (cytosol)
   Genes: Lelliottia_amnigena_S47_bc47__testmultiplegenomes.RAST.CDS.347 or Lelliottia_amnigena_S47_bc47__testmultiplegenomes.RAST.CDS.348

19. 1,4-dihydroxy-2-naphthoyl-CoA synthase
   H+ + O-Succinylbenzoyl-CoA -> 1,4-Dihydroxy-2-naphthoyl-CoA + H2O  (cytosol)
   Genes: Lelliottia_amnigena_S47_bc47__testmultiplegenomes.RAST.CDS.345

20. naphthoate synthase, EC 4.1.3.36
   O-Succinylbenzoyl-CoA -> CoA + 1,4-Dihydroxy-2-naphthoate  (cytosol)
   Genes: Lelliottia_amnigena_S47_bc47__testmultiplegenomes.RAST.CDS.345

21. 1,4-dihydroxy-2-naphthoate octaprenyltransferase, EC 2.5.1.74
   1,4-Dihydroxy-2-naphthoate + H+ + all-trans-Octaprenyl diphosphate -> 2-Demethylmenaquinol 8 + CO2 + Diphosphate  (cytosol)
   Genes: Lelliottia_amnigena_S47_bc47__testmultiplegenomes.RAST.CDS.4028

22. S-adenosylmethione:2-demthylmenaquinole methyltransferase (menaquinone 8), EC 2.1.1.163
   2-Demethylmenaquinol 8 + S-Adenosyl-L-methionine -> S-Adenosyl-L-homocysteine + H+ + Menaquinol 8  (cytosol)
   Genes: Lelliottia_amnigena_S47_bc47__testmultiplegenomes.RAST.CDS.4131